Organism: Mus musculus (translated from human by orthology)

Regulation collected from pathway and interaction resources:
Casp1 (Caspase-1) inhibits [this gene product] [SIGNOR; PMID 32122970]
Casp8 (Caspase-8) inhibits [this gene product] [SIGNOR; PMID 32122970]
Binding partners, no direction known: Atn1 [HPRD, SPIKE; PMID 16713569]; Atxn1 [HPRD, IntAct, SPIKE; PMID 16713569, 32814053]; Otulin [BioGRID, ELM, HINT, InnateDB, LMPID, Lit-BM-17; PMID 34545182, 24726323, 24726327, 27591049, 28244869, 24461064, 23708998, 26670046, 28189684]; Rbck1 [DOMINO, HINT, HPRD, InnateDB, IntAct, Lit-BM-17, SPIKE; PMID 17006537, 21455180, 21455181, 22430200, 22791023, 24141947, 28978479, 29997244, 30561431, 33961781, 34755089, 19136968, 29892012, 32814053, 17069764, 20005846, 23032187, 23708998, 24726327, 26525107, 26577923, 26670046]; Sharpin [DIP, HINT, IntAct, Lit-BM-17; PMID 21455180, 21455181, 22158122, 24141947, 22791023, 23032186, 23104095, 26600301, 28978479, 30561431, 33961781, 34755089, 34965468, 23746843, 24726327, 26670046]; Smad3 [InnateDB, Lit-BM-17; PMID 21988832]; Spata2 [ELM, HINT; PMID 27545878, 27591049]; Traf1 [HINT, InnateDB; PMID 21903422, 25996949, 27893701]; Uba52 [DIP, HINT; PMID 21455181, 22158122]; Ubb [DIP, HINT; PMID 21455181, 22158122, 26789245, 33961781]; Ubc [DIP, HINT, Lit-BM-17; PMID 21455181, 22158122, 17006537, 20005846, 21455180, 22791023, 23727886, 23986494, 24469399, 25494483, 26789245, 28190767, 28319114, 28978479, 29694895, 30017913, 30901564, 34599178, 35851409, 36631489, 36720498, 24726327]; Ube2d2 [DIP, HINT, IntAct, Lit-BM-17; PMID 26789245, 17006537, 29643511, 30017913, 36631489]; Vcp [HINT, InnateDB, LMPID, Lit-BM-17; PMID 24726327, 24461064]

Target: Rnf31
Identifier: Q924T7
Protein name: E3 ubiquitin-protein ligase RNF31